Organism: Homo sapiens
Category: Metabolite Pathway / Metabolic

Summary:
Uridine, also known as beta-uridine or 1-beta-D-ribofuranosylpyrimidine-2,4(1H,3H)-dione, is a member of the class of compounds known as pyrimidine nucleosides. Pyrimidine nucleosides are compounds comprising a pyrimidine base attached to a ribosyl or deoxyribosyl moiety. More specifically, uridine is a nucleoside consisting of uracil and D-ribose and a component of RNA. L-glutamine is obtained form protein sources in the diet and is metabolized to uridine in the liver. L-glutamine is first converted to carbamoyl phosphate then to N-Carbamoyl-L-aspartate and finally to dihydroorotate by the CAD protein (carbamoyl-phosphate synthetase 2, aspartate transcarbamylase, and dihydroorotase). Dihydroorotate is converted to orotate in the mitochondria of the cell using the enzyme dihydroorotate dehydrogenase .Orotate is converted to orotidine 5'-phosphate then Uridine 5'-monophosphate by the enzyme uridine 5'-monophosphate synthase. Finally, uridine 5'-monophosphate forms uridine via cytosolic 5'-nucleotidase 1B. uridine enters the blood stream and may have affect tissues such as the kidney, where it can contribute to renal failure.

Proteins:
Neutral amino acid transporter B(0) (SLC1A5, Q15758); Sodium/nucleoside cotransporter 1 (SLC28A1, O00337); CAD protein (CAD, P27708); Dihydroorotate dehydrogenase (quinone), mitochondrial (DHODH, Q02127); Uridine 5'-monophosphate synthase (UMPS, P11172); Cytosolic 5'-nucleotidase 1B (NT5C1B, Q96P26)

Compounds and other labels in the diagram:
5-Phospho-alpha-D-ribose 1-diphosphate; Adenosine diphosphate; Adenosine triphosphate; Carbamoyl phosphate; Carbon dioxide; Dihydroorotate; Flavin Mononucleotide; Hydrogen carbonate; Hydroquinone; L-Aspartic acid; L-Glutamine; Magnesium; N-carbamoyl-L-aspartate; Orotate; Orotidine 5'-phosphate; Phosphate; Protein; Pyrophosphate; quinol; Quinone; Uridine; Uridine 5'-monophosphate; Water; Zinc (II) ion

Reactions among these elements:
1. L-Glutamine + 2 Adenosine triphosphate + Water + Hydrogen carbonate => Carbamoyl phosphate + 2 Adenosine diphosphate + Phosphate; catalyst: CAD protein (CAD)
2. N-Carbamoyl-L-aspartate <=> Dihydroorotate + Water; catalyst: dihydroorotate
3. Orotidine 5'-phosphate => Uridine 5'-monophosphate + Carbon dioxide; catalyst: Uridine 5'-monophosphate synthase

References:
PMID 27188985, PMID 33125081, PMID 1979741, PMID 15890648, PMID 8619816, PMID 16480261, PMID 1446837, PMID 7487077, PMID 8702519, PMID 10051606, PMID 10196349, PMID 3279416, PMID 2624233, PMID 9042911

Pathway: Metabolism and Physiological Effects of Uridine (SMP0124871, PW126375)